Pdap1
Organism: Mus musculus (translated from human by orthology)
Evidence: text mining, prediction, high-throughput screens or automatic expansion of pathway diagrams; not curated as such by hand
Identifier: Q3UHX2
Protein name: 28 kDa heat- and acid-stable phosphoprotein

Text-mined or predicted regulation:
- Csnk1e acts on Pdap1 [NetworKIN; PMID 17570479]
- Transcription factors without a cited paper, each regulates transcription of Pdap1: Atf3, Cebpb, Jun [ENCODE-proximal]; Atf4 [HOCOMOCO, JASPAR, ReMap, DoRothEA confidence C]; Ctcf, Egr1, Foxa1, Tfap2c, Vdr [PAZAR, DoRothEA confidence D]; E2f4 [ARACNe-GTEx, PAZAR, DoRothEA confidence D]; Smad5, Sp4 [ReMap, DoRothEA confidence D]
- Phosphorylation at Ser60 by Csnk1e [KEA; PMID 17570479]
- Phosphorylation at Ser63 by Csnk1e [KEA; PMID 17570479]